Mycobacterium avium subsp. paratuberculosis 6756

Carbohydrate-active enzymes of this genome, by CAZy family (locus or protein name [GenBank protein]).
Taxonomy ID: 1770
Lineage: cellular organisms; Bacteria; Bacillati; Actinomycetota; Actinomycetes; Mycobacteriales; Mycobacteriaceae; Mycobacterium; Mycobacterium avium complex (MAC); Mycobacterium avium
Glycoside Hydrolases (GH) in 37 proteins; GlycosylTransferases (GT) in 47 proteins; Carbohydrate Esterases (CE) in 17 proteins; Carbohydrate-Binding Modules (CBM) in 4 proteins

GH3
  SLH60_21420 [WPS76340.1]
  SLH60_21740 [WPS76399.1]
GH5
  SLH60_01525 [WPS76854.1]
GH6
  SLH60_01495 [WPS76848.1]
GH13
  SLH60_15935 [WPS75387.1]
  SLH60_07480 (TreY) [WPS77887.1]
  SLH60_11770 [WPS74677.1]
  SLH60_22230 (TreS) [WPS76483.1]
GH15
  SLH60_08075 [WPS77989.1]
  SLH60_14805 [WPS78734.1]
GH16
  SLH60_11385 [WPS74614.1]
  SLH60_20820 [WPS76233.1]
GH38
  SLH60_18685 [WPS75854.1]
GH57
  SLH60_03655 [WPS77221.1]
GH65
  SLH60_01815 [WPS76903.1]
GH76
  SLH60_20510 [WPS76180.1]
GH77
  SLH60_08775 (MalQ) [WPS78106.1]
GH92
  SLH60_18440 [WPS75819.1]
GH176
  SLH60_13740 [WPS75013.1]
GH178
  SLH60_11365 [WPS74611.1]
GH183
  SLH60_13685 [WPS75005.1]
  SLH60_18160 [WPS75772.1]
  SLH60_01520 [WPS76853.1]
GHnc
  SLH60_15095 [WPS75246.1]
  SLH60_14700 [WPS75183.1]
  SLH60_03940 (fragment) [WPS77267.1]
  SLH60_11350 [WPS74608.1]
  SLH60_13005 [WPS74890.1]
  SLH60_13895 [WPS75037.1]
  SLH60_15435 [WPS75297.1]
  SLH60_16910 [WPS78773.1]
  SLH60_22720 [WPS78854.1]
  SLH60_11670 (fragment) [WPS78684.1]
  SLH60_12925 [WPS78702.1]
GT1
  SLH60_07235 [WPS77843.1]
  SLH60_04780 [WPS77418.1]
  SLH60_04680 [WPS77398.1]
  SLH60_03100 [WPS77124.1]
  SLH60_07255 [WPS77846.1]
  SLH60_13080 (fragment) [WPS74903.1]
  SLH60_21050 [WPS76273.1]
  SLH60_13075 (fragment) [WPS74902.1]
  SLH60_11315 [WPS78548.1]
GT2
  SLH60_07275 [WPS77850.1]
  SLH60_01125 [WPS76787.1]
  SLH60_18865 (MftF) [WPS75889.1]
  SLH60_01270 [WPS76814.1]
  SLH60_07295 [WPS77854.1]
  SLH60_17685 [WPS75689.1]
  SLH60_19605 (fragment) [WPS78813.1]
  SLH60_02300 (fragment) [WPS78556.1]
GT4
  SLH60_03650 [WPS77220.1]
  SLH60_19510 [WPS76002.1]
  SLH60_13065 [WPS74901.1]
  SLH60_21540 [WPS76364.1]
  SLH60_19910 (MshA) [WPS76073.1]
  SLH60_11355 [WPS74609.1]
  SLH60_13745 [WPS75014.1]
  SLH60_05575 [WPS77557.1]
  SLH60_13105 [WPS74907.1]
  SLH60_09465 [WPS78226.1]
  SLH60_10080 (PimB) [WPS78338.1]
GT20
  SLH60_16985 [WPS75560.1]
GT28
  SLH60_10225 (MurG) [WPS78364.1]
GT35
  SLH60_15930 (GlgP) [WPS75386.1]
GT39
  SLH60_13160 [WPS78707.1]
GT51
  SLH60_17900 (Pona2) [WPS75725.1]
  SLH60_00360 [WPS76654.1]
GT53
  SLH60_01230 [WPS76807.1]
  SLH60_01210 [WPS76803.1]
  SLH60_01205 (EmbB) [WPS76802.1]
GT81
  SLH60_06295 [WPS77692.1]
GT83
  SLH60_20815 [WPS76232.1]
  SLH60_07845 [WPS77950.1]
GT85
  SLH60_01235 [WPS76808.1]
GT87
  SLH60_06025 [WPS77642.1]
  SLH60_10115 [WPS78344.1]
GT89
  SLH60_01140 (AftB) [WPS76790.1]
GT119
  SLH60_00115 [WPS76611.1]
  SLH60_10220 (FtsW) [WPS78363.1]
GTnc
  SLH60_13070 [WPS78704.1]
CE1
  SLH60_11660 (Ag85B) [WPS74658.1]
  SLH60_01145 (Ag85A) [WPS76791.1]
  SLH60_22215 (Ag85C) [WPS76480.1]
  SLH60_01150 [WPS78869.1]
CE4
  SLH60_05655 [WPS77572.1]
CE5
  SLH60_22395 [WPS76513.1]
  SLH60_19270 [WPS75960.1]
  SLH60_18295 [WPS75791.1]
  SLH60_11375 [WPS74613.1]
  SLH60_15280 [WPS75272.1]
  SLH60_11285 [WPS78542.1]
  SLH60_08685 [WPS78093.1]
  SLH60_02040 [WPS78553.1]
  SLH60_09590 [WPS78251.1]
  SLH60_19265 [WPS78807.1]
CE14
  SLH60_12700 (McA) [WPS74839.1]
  SLH60_06080 (MshB) [WPS77652.1]
CBM2
  SLH60_11140 [WPS78520.1]
CBM48+GH13
  SLH60_07485 (GlgX) [WPS77888.1]
  SLH60_15940 (GlgB) [WPS75388.1]
  SLH60_07475 (TreZ) [WPS77886.1]